Biotin biosynthesis in Kytococcus sedentarius DSM 20547

Genome GCF_000023925.1 (Actinomycetota); 5 of 8 orthologous groups present.

- UbiE, Ubiquinone/menaquinone biosynthesis C-methylase UbiE/MenG (COG2226): KSED_RS00685 (WP_012801651.1, 233 aa), KSED_RS01070 (WP_012801726.1, 224 aa), KSED_RS10500 (WP_015780066.1, 233 aa)
- CypX, Cytochrome P450 (COG2124; EC 1.14.14.46): KSED_RS11010 (WP_015780157.1, 775 aa), KSED_RS12615 (WP_015780464.1, 417 aa)
  a C2-C8-saturated long-chain fatty acyl-[ACP] + 2 reduced [flavodoxin] + 3 O2 = 6-carboxyhexanoyl-[ACP] + a fatty aldehyde + 2 oxidized [flavodoxin] + 3 H2O + 3 H(+)
- BioF, 7-keto-8-aminopelargonate synthetase (COG0156; EC 2.3.1.47): KSED_RS04910 (WP_015778996.1, 399 aa)
  6-carboxyhexanoyl-[ACP] + L-alanine + H(+) = (8S)-8-amino-7-oxononanoate + holo-[ACP] + CO2
- BioB, Biotin synthase (COG0502; EC 2.8.1.6): KSED_RS12935 (WP_015780520.1, 334 aa)
  (4R,5S)-dethiobiotin + (sulfur carrier)-SH + 2 reduced [2Fe-2S]-[ferredoxin] + 2 S-adenosyl-L-methionine = (sulfur carrier)-H + biotin + 2 5'-deoxyadenosine + 2 L-methionine + 2 oxidized [2Fe-2S]-[ferredoxin]
- BirA2, Biotin-protein ligase (COG0340; EC 6.3.4.15): KSED_RS13450 (WP_012802304.1, 347 aa)
  biotin + L-lysyl-[protein] + ATP = N(6)-biotinyl-L-lysyl-[protein] + AMP + diphosphate + H(+)
Not found in this genome: BioW (COG1424), BioA (COG0161), BioD (COG0132)
